L-valine biosynthesis in Sulfurovum indicum

Class: Amino-acid biosynthesis. Proteins placed by automatic annotation (unreviewed entries).

Sub-pathway: L-valine from pyruvate
Step 1 of 4: acetolactate synthase (EC 2.2.1.6). Genes: ilvN (IMZ28_02925, A0A7M1S4V8), IMZ28_02920 (A0A7M1S555)
  2 pyruvate + H(+) = (2S)-2-acetolactate + CO2 [RHEA:25249]
Step 2 of 4: ketol-acid reductoisomerase (NADP(+)) (EC 1.1.1.86); ketol-acid reductoisomerase [NAD(P)(+)] (EC 1.1.1.383). Genes: ilvC (IMZ28_08830, A0A7M1S2V5)
  (2R)-2,3-dihydroxy-3-methylbutanoate + NADP(+) = (2S)-2-acetolactate + NADPH + H(+) [RHEA:22068]
  (2R,3R)-2,3-dihydroxy-3-methylpentanoate + NADP(+) = (S)-2-ethyl-2-hydroxy-3-oxobutanoate + NADPH + H(+) [RHEA:13493]
Step 3 of 4: dihydroxy-acid dehydratase (EC 4.2.1.9). Genes: ilvD (IMZ28_00600, A0A7M1S6M8)
  (2R)-2,3-dihydroxy-3-methylbutanoate = 3-methyl-2-oxobutanoate + H2O [RHEA:24809]
  (2R,3R)-2,3-dihydroxy-3-methylpentanoate = (S)-3-methyl-2-oxopentanoate + H2O [RHEA:27694]
Step 4 of 4: branched-chain-amino-acid transaminase (EC 2.6.1.42). Genes: ilvE (IMZ28_09590, A0A7M1S2K6)
  L-isoleucine + 2-oxoglutarate = (S)-3-methyl-2-oxopentanoate + L-glutamate [RHEA:24801]
  L-leucine + 2-oxoglutarate = 4-methyl-2-oxopentanoate + L-glutamate [RHEA:18321]
  L-valine + 2-oxoglutarate = 3-methyl-2-oxobutanoate + L-glutamate [RHEA:24813]
